Tyrosine metabolism in Desulfovibrio legallii KHC7
Subsystem of AGORA2 Desulfovibrio legallii KHC7, a genome-scale metabolic model of Desulfovibrio legallii KHC7, version 2.01. It holds 4 reactions and 7 genes.

1. 2,4-dihydroxyhept-2-ene-1,7-dioic acid aldolase, EC 4.1.2.52
   2,4-Dihydroxyhept-2-enedioate => Pyruvate + Succinic semialdehyde  (cytosol)
   Genes: BLS55_RS11000
   MetaNetX MNXR59271

2. prephenate dehydrogenase, EC 1.3.1.12
   NAD+ + Prephenate => 3-(4-hydroxyphenyl)pyruvate + CO2 + NADH  (cytosol)
   Genes: BLS55_RS01360
   MetaNetX MNXR4402

3. Tyrosine Transaminase, EC 2.6.1.1, 2.6.1.5, 2.6.1.57, 2.6.1.9
   2-Oxoglutarate + L-tyrosine <=> 3-(4-hydroxyphenyl)pyruvate + L-glutamate  (cytosol)
   Genes: (BLS55_RS09915 or BLS55_RS04875 or BLS55_RS06370 or BLS55_RS00790) or BLS55_RS06370 or (BLS55_RS00695 and BLS55_RS00695)
   KEGG R00734; MetaNetX MNXR105000

4. PrephenateNADP+ oxidoreductase(decarboxylating), EC 1.3.1.13
   NADP+ + Prephenate => 3-(4-hydroxyphenyl)pyruvate + CO2 + NADPH  (cytosol)
   Genes: BLS55_RS01360
   MetaNetX MNXR4403

Genes: BLS55_RS11000, BLS55_RS01360, BLS55_RS09915, BLS55_RS04875, BLS55_RS06370, BLS55_RS00790, BLS55_RS00695